One subsystem of EMBL GEMs Glaciecola pallidula DSM 14239 ACAM 615, a genome-scale metabolic model of Glaciecola pallidula DSM 14239 ACAM 615: 3 reactions and 4 genes.
The model file names no subsystems; reactions are grouped by the subsystem or pathway that their identifiers have in BiGG, VMH, KEGG or MetaCyc, so a group may be only a fragment of its pathway.

1. Acyl-CoA dehydrogenase (butanoyl-CoA), EC 1.3.99.2
   Crotonoyl-CoA + H+ + Nicotinamide adenine dinucleotide - reduced → Butanoyl-CoA + Nicotinamide adenine dinucleotide  (cytosol)
   Genes: WP_006010187.1

2. Acyl-CoA dehydrogenase (hexanoyl-CoA), EC 1.3.1.44
   H+ + Trans-Hex-2-enoyl-CoA + Nicotinamide adenine dinucleotide - reduced → Hexanoyl-CoA (n-C6:0CoA) + Nicotinamide adenine dinucleotide  (cytosol)
   Genes: WP_006010187.1 or WP_006012137.1

3. Fatty acid  CoA ligase  tetradecanoate
   ATP + Coenzyme A + Tetradecanoate (n-C14:0) → AMP + Diphosphate + Tetradecanoyl-CoA (n-C14:0CoA)  (cytosol)
   Genes: WP_006008539.1 or WP_006011516.1

Genes: WP_006010187.1, WP_006012137.1, WP_006008539.1, WP_006011516.1

Subsystem: Fatty Acid Degradation